Glycine cleavage in Methylocaldum marinum S8

Genome GCF_003584645.1 (Gammaproteobacteria); 5 of 5 orthologous groups present.

- GcvP1, Glycine cleavage system protein P (pyridoxal-binding), N-terminal domain (COG0403; EC 1.4.4.2): sS8_RS17190 (WP_119630769.1, 453 aa)
- GcvP2, Glycine cleavage system protein P (pyridoxal-binding), C-terminal domain (COG1003; EC 1.4.4.2): sS8_RS17185 (WP_119632866.1, 482 aa)
- GcvT, Glycine cleavage system protein T (aminomethyltransferase) (COG0404; EC 2.1.2.10): sS8_RS21205 (WP_119631507.1, 366 aa)
- GcvH, Glycine cleavage system protein H (lipoate-binding) (COG0509): sS8_RS17195 (WP_119630771.1, 128 aa)
- Lpd, Dihydrolipoyl dehydrogenase (COG1249; EC 1.8.1.4): sS8_RS04410 (WP_119628588.1, 715 aa), sS8_RS25130 (WP_119632157.1, 561 aa), sS8_RS25705 (WP_119632253.1, 473 aa)
